Pathway: Endocytosis - Macrobrachium rosenbergii (giant freshwater prawn)
KEGG pathway mrj04144
Organism: Macrobrachium rosenbergii (giant freshwater prawn) (Eukaryotes > Animals > other Arthropods > Crustaceans)
The steps and any description are KEGG's general ones. This genome's genes are matched to them by orthology.
Only part of this genome's gene assignments is listed here.
Class: Cellular Processes > Transport and catabolism

Interactions and regulation (reference wiring, genes placed by orthology)
EndoA/EndoB binds Egfr/136843659 [FGFR2]/136854341 [IGF1R].
The complex of 136849237 [EPN] + Eps-15 binds Egfr/136843659 [FGFR2]/136854341 [IGF1R].
Nedd4 group (Nedd4, elgi, Smurf, Su(dx), 136850502 [TRAF6]) ubiquitinates Egfr/136843659 [FGFR2]/136854341 [IGF1R].
136833351 [SRC] phosphorylates 136835544 [CAV3].
Vps45 binds Rbsn-5.
Rbsn-5 binds Past1.
Past1 binds Rip11.
Rip11 binds Rab11.
Vps60 binds Vps4/136850239 [VPS4].
Chmp1/136846170 [CHMP1] binds Vps4/136850239 [VPS4] and Vps2/CHMP2B.
136849318 [HGS] binds Stam.
Mvb12 binds ALiX.

Genes
136843439: phosphatidylinositol 4-phosphate 5-kinase type-1 beta-like isoform X1 [K00889; EC 2.7.1.68]
Gprk1 (136844419): G protein-coupled receptor kinase 1 [K00910; EC 2.7.11.15]
136825758: uncharacterized protein [K01115; EC 3.1.4.4]
136825759: uncharacterized protein isoform X1 [K01115; EC 3.1.4.4]
136854203: uncharacterized protein [K01115; EC 3.1.4.4]
shi (136842570): (RefSeq) dynamin isoform X1 [K01528; EC 3.6.5.5]
136850502: TNF receptor-associated factor 6-like [K03175; EC 2.3.2.27]
136844557: heat shock 70 kDa protein cognate 4-like [K03283]
136844568: heat shock 70 kDa protein cognate 4-like [K03283]
Egfr (136850583): (RefSeq) epidermal growth factor receptor isoform X1 [K04361; EC 2.7.10.1]
Cdc42 (136838301): cell division control protein 42 [K04393]
136853451: cell division control protein 42 [K04393]
krz (136836070): beta-arrestin-1 [K04439]
136846677: arrestin homolog isoform X1 [K04439]
136829722: Ras homolog gene family, member A [K04513]
Rho1 (136856664): Ras homolog gene family, member A [K04513]
Chc (136843762): clathrin heavy chain [K04646]
136845728: TGF-beta receptor type-1-like isoform X1 [K04674; EC 2.7.11.30]
Smurf (136847065): (RefSeq) E3 ubiquitin-protein ligase SMURF2 isoform X1 [K04678; EC 2.3.2.26]
Sara (136854997): MAD, mothers against decapentaplegic interacting protein [K04679]
Stam (136854598): signal transducing adaptor molecule [K04705]
136854341: insulin-like peptide receptor [K05087; EC 2.7.10.1]
136843659: fibroblast growth factor receptor 3-like isoform X1 [K05093; EC 2.7.10.1]
Su(dx) (136840747): (RefSeq) LOW QUALITY PROTEIN: E3 ubiquitin-protein ligase wwp-1 [K05633; EC 2.3.2.26]
136833351: tyrosine-protein kinase fyna-like [K05704; EC 2.7.10.2]
Arpc5 (136835572): actin related protein 2/3 complex, subunit 5 [K05754]
Arpc4 (136832496): actin related protein 2/3 complex, subunit 4 [K05755]
136851226: actin related protein 2/3 complex, subunit 3 [K05756]
Arpc1 (136839319): actin related protein 2/3 complex, subunit 1A/1B [K05757]
Arpc2 (136848608): actin related protein 2/3 complex, subunit 2 [K05758]
136836617: LOW QUALITY PROTEIN: atypical protein kinase C-like [K06069; EC 2.7.11.13]
par-6 (136840307): partitioning defective protein 6 [K06093]
Lerp (136825362): insulin-like growth factor 2 receptor [K06564]
Rab35 (136843141): Ras-related protein Rab-35 [K07876]
Rab7 (136847354): (RefSeq) ras-related protein Rab-7a [K07897; EC 3.6.5.2]
Rab8 (136838619): Ras-related protein Rab-8A [K07901]
Rab10 (136832793): Ras-related protein Rab-10 [K07903]
Rab11 (136852953): Ras-related protein Rab-11A [K07904]
Arf102F (136839239): ADP-ribosylation factor 4 [K07939]
136849569: ADP-ribosylation factor 4 [K07939]
136839293: ADP-ribosylation factor 6 [K07941]
Gprk2 (136827881): (RefSeq) G protein-coupled receptor kinase 2 isoform X1 [K08291; EC 2.7.11.16]
cpa (136856570): F-actin-capping protein subunit alpha [K10364]
cpb (136836628): F-actin-capping protein subunit beta [K10365]
136849695: kinesin heavy chain-like isoform X1 [K10396; EC 5.6.1.3]
136853010: kinesin heavy chain-like isoform X1 [K10396; EC 5.6.1.3]
Nedd4 (136827994): (RefSeq) E3 ubiquitin-protein ligase Nedd-4 isoform X1 [K10591; EC 2.3.2.26]
EndoA (136843301): endophilin-A [K11247]
EndoB (136832610): endophilin-B1 [K11248]
AP-2alpha (136844890): AP-2 complex subunit alpha [K11824]
AP-2mu (136846094): AP-2 complex subunit mu-1 [K11826]
AP-2sigma (136828270): AP-2 complex subunit sigma-1 [K11827]
136843725: ubiquitin carboxyl-terminal hydrolase 8-like [K11839; EC 3.4.19.12]
Usp8 (136844491): (RefSeq) ubiquitin carboxyl-terminal hydrolase 50 [K11839; EC 3.4.19.12]
136826308: STAM-binding protein-like isoform X1 [K11866; EC 3.4.19.12]
elgi (136855093): (RefSeq) E3 ubiquitin-protein ligase NRDP1 isoform X1 [K11981; EC 2.3.2.27]
136849318: hepatocyte growth factor-regulated tyrosine kinase substrate [K12182]
TSG101 (136853037): ESCRT-I complex subunit TSG101 [K12183]
Vps28 (136850731): ESCRT-I complex subunit VPS28 [K12184]
136852216: ESCRT-I complex subunit VPS37 [K12185]
Mvb12 (136854081): ESCRT-I complex subunit MVB12 [K12186]
lsn (136835259): ESCRT-II complex subunit VPS22 [K12188]
Vps25 (136853652): ESCRT-II complex subunit VPS25 [K12189]
136830149: ESCRT-II complex subunit VPS36 [K12190]
Vps2 (136847385): charged multivesicular body protein 2A [K12191]
CHMP2B (136840687): charged multivesicular body protein 2B [K12192]
Vps24 (136829880): charged multivesicular body protein 3 [K12193]
Vps20 (136846515): charged multivesicular body protein 6 [K12195]
Vps4 (136840159): vacuolar protein-sorting-associated protein 4 [K12196]
136850239: vacuolar protein-sorting-associated protein 4 [K12196]
Chmp1 (136846136): charged multivesicular body protein 1 [K12197]
136846170: charged multivesicular body protein 1 [K12197]
Vps60 (136832645): charged multivesicular body protein 5 [K12198]
ALiX (136834362): programmed cell death 6-interacting protein [K12200]
136849237: epsin [K12471]
Eps-15 (136849886): epidermal growth factor receptor substrate 15 [K12472]
136849789: early endosome antigen 1 [K12478]
Vps45 (136840324): vacuolar protein sorting-associated protein 45 [K12479]
136846802: Rab GTPase-binding effector protein 1 [K12480]
Rbsn-5 (136829920): rabenosyn-5 [K12481]
136835256: RUN and FYVE domain-containing protein 1/2 [K12482]
Past1 (136852326): EH domain-containing protein 1 [K12483]
Rip11 (136833316): Rab11 family-interacting protein 1/2/5 [K12484]
136850667: Rab11 family-interacting protein 3/4 [K12485]
136840074: stromal membrane-associated protein [K12486]
Git (136838467): G protein-coupled receptor kinase interactor 2 [K12487]
Asap (136832788): Arf-GAP with SH3 domain, ANK repeat and PH domain-containing protein [K12488]
CenB1A (136827760): Arf-GAP with coiled-coil, ANK repeat and PH domain-containing protein [K12489]
CenG1A (136852340): Arf-GAP with GTPase, ANK repeat and PH domain-containing protein 1/3/4/5/6/9/11 [K12491]
136847292: ADP-ribosylation factor GTPase-activating protein 1 [K12492]
ArfGAP3 (136841691): ADP-ribosylation factor GTPase-activating protein 2/3 [K12493]
Efa6 (136835533): PH and SEC7 domain-containing protein [K12494]
136832062: IQ motif and SEC7 domain-containing protein [K12495]
136835544: caveolin 3 [K12959]
136842793: charged multivesicular body protein 7 [K15053]
Arp2 (136852504): actin-related protein 2 [K17260]
Snx1 (136849293): sorting nexin-1/2 [K17917]
Snx3 (136825437): sorting nexin-3/12 [K17918]
step (136855634): cytohesin [K18441]
Sec71 (136851376): brefeldin A-inhibited guanine nucleotide-exchange protein [K18442]
garz (136835343): Golgi-specific brefeldin A-resistance guanine nucleotide exchange factor 1 [K18443]
136854088: WASH complex subunit 1 [K18461]
CCDC53 (136849220): WASH complex subunit 3 [K18463]
Strump (136838016): WASH complex subunit 5 [K18464]
SWIP (136836042): WASH complex subunit 4 [K18465]
Vps26 (136845955): vacuolar protein sorting-associated protein 26A/B [K18466]
Vps29 (136826901): vacuolar protein sorting-associated protein 29 [K18467]
Vps35 (136833741): vacuolar protein sorting-associated protein 35 [K18468]
Arp3 (136850240): actin-related protein 3 [K18584]
spartin (136848839): spartin [K19366]
136829843: maspardin [K19367]
Ist1 (136854000): vacuolar protein sorting-associated protein IST1 [K19476]
